Organism: Chryseobacterium elymi. Proteins placed by automatic annotation (unreviewed entries).

Sub-pathway: L-tryptophan from chorismate
Step 2 of 5: anthranilate phosphoribosyltransferase (EC 2.4.2.18). Genes: trpD (DRF60_07050, A0A3D9DN40)
  N-(5-phospho-beta-D-ribosyl)anthranilate + diphosphate = 5-phospho-alpha-D-ribose 1-diphosphate + anthranilate [RHEA:11768]
Step 3 of 5: phosphoribosylanthranilate isomerase (EC 5.3.1.24). Genes: trpF (DRF60_07040, A0A3D9DM09)
  N-(5-phospho-beta-D-ribosyl)anthranilate = 1-(2-carboxyphenylamino)-1-deoxy-D-ribulose 5-phosphate [RHEA:21540]
Step 4 of 5: indole-3-glycerol-phosphate synthase (EC 4.1.1.48). Genes: trpC (DRF60_07045, A0A3D9DM32)
  1-(2-carboxyphenylamino)-1-deoxy-D-ribulose 5-phosphate + H(+) = (1S,2R)-1-C-(indol-3-yl)glycerol 3-phosphate + CO2 + H2O [RHEA:23476]
Step 5 of 5: tryptophan synthase (EC 4.2.1.20). Genes: trpB (DRF60_07030, A0A3D9DLY1), trpA (DRF60_07025, A0A3D9DLZ2)
  (1S,2R)-1-C-(indol-3-yl)glycerol 3-phosphate + L-serine = D-glyceraldehyde 3-phosphate + L-tryptophan + H2O [RHEA:10532]

Pathway: L-tryptophan biosynthesis (amino-acid biosynthesis) in Chryseobacterium elymi.
